S-adenosyl-L-methionine biosynthesis in Streptomyces auratus AGR0001

Class: Amino-acid biosynthesis. Proteins placed by automatic annotation (unreviewed entries).

Sub-pathway: S-adenosyl-L-methionine from L-methionine
Step 1 of 1: methionine adenosyltransferase (EC 2.5.1.6). Genes: metK (SU9_005090, J2JS84)
  L-methionine + ATP + H2O = S-adenosyl-L-methionine + phosphate + diphosphate [RHEA:21080]
